NAD biosynthesis in Williamsoniiplasma luminosum PIMN-1

Genome GCF_002803985.1 (Mycoplasmota); 4 of 9 orthologous groups present.

- PncB, Nicotinate phosphoribosyltransferase (COG1488; EC 6.3.4.21): ELUMI_RS01720 (WP_025734082.1, 356 aa)
- NadD, Nicotinate mononucleotide adenylyltransferase (COG1057; EC 2.7.7.18): ELUMI_RS02940 (WP_025734832.1, 370 aa)
- NadE, NAD+ synthase (COG0171; EC 6.3.1.5): ELUMI_RS03530 (WP_025734597.1, 244 aa)
- PncC, Nicotinamide mononucleotide deamidase (COG1546; EC 3.5.1.42): ELUMI_RS03665 (WP_025734572.1, 159 aa)
Not found in this genome: NadB (COG0029), NadA (COG0379), NadC (COG0157), NadR (COG1056), NadR3 (COG3172)
